Organism: Massilia psychrophila. Proteins placed by automatic annotation (unreviewed entries).

Member: UDP-glucose--hexose-1-phosphate uridylyltransferase (EC 2.7.7.12). Genes: galT (CR103_12340, A0A2G8T0F7)
  alpha-D-galactose 1-phosphate + UDP-alpha-D-glucose = alpha-D-glucose 1-phosphate + UDP-alpha-D-galactose [RHEA:13989]
Member: UDP-glucose 4-epimerase (EC 5.1.3.2). Genes: galE (CR103_03675, A0A2G8T5B6)
  UDP-alpha-D-glucose = UDP-alpha-D-galactose [RHEA:22168]

Pathway: galactose metabolism (carbohydrate metabolism) in Massilia psychrophila.
